A KEGG organism pathway
Organism: Halopseudomonas sp. SMJS2 (Prokaryotes > Bacteria > other Gammaproteobacteria > Halopseudomonas)
Derived from the reference map by orthology, which does not show that the pathway is active here.

[Reactions]
  D-Alanine => D-Alanyl-D-alanine. ATP + 2 D-Alanine <=> ADP + Orthophosphate + D-Alanyl-D-alanine (R01150, EC 6.3.2.4). Catalysed by D-alanine-D-alanine ligase: QAO71_13260.
  D-Glutamate => UDP-N-acetylmuramoyl-L-alanyl-D-glutamate. ATP + UDP-N-acetylmuramoyl-L-alanine + D-Glutamate <=> ADP + Orthophosphate + UDP-N-acetylmuramoyl-L-alanyl-D-glutamate (R02783, EC 6.3.2.9). Catalysed by UDP-N-acetylmuramoylalanine--D-glutamate ligase: murD (QAO71_13280).
  D-Phenylalanine => Phenylpyruvate. D-Phenylalanine + H2O + Quinone <=> Phenylpyruvate + Ammonia + Hydroquinone (R01374, EC 1.4.5.1). Catalysed by D-amino-acid dehydrogenase: QAO71_13010.
  LL-2,6-Diaminoheptanedioate <=> meso-2,6-Diaminoheptanedioate (R02735, EC 5.1.1.7). Catalysed by diaminopimelate epimerase: dapF (QAO71_15665).
  meso-2,6-Diaminoheptanedioate => L-Lysine. meso-2,6-Diaminoheptanedioate <=> L-Lysine + CO2 (R00451, EC 4.1.1.20). Catalysed by diaminopimelate decarboxylase: lysA (QAO71_15660).

The pathway described above: D-Amino acid metabolism - Halopseudomonas sp. SMJS2
KEGG pathway hasm00470
Class: Metabolism > Metabolism of other amino acids
